Pathway: Vitamin B6 metabolism - Spirochaeta africana
KEGG pathway sfc00750
Organism: Spirochaeta africana (Prokaryotes > Bacteria > Spirochaetota > Spirochaeta)
Derived from the reference map by orthology, which does not show that the pathway is active here.
Class: Metabolism > Metabolism of cofactors and vitamins

## Reactions
2-Oxo-3-hydroxy-4-phosphobutanoate <=> O-Phospho-4-hydroxy-L-threonine. O-Phospho-4-hydroxy-L-threonine + 2-Oxoglutarate <=> 2-Oxo-3-hydroxy-4-phosphobutanoate + L-Glutamate (R05085, EC 2.6.1.52). Catalysed by phosphoserine aminotransferase: Spiaf_2701.
D-Ribose 5-phosphate + D-Glyceraldehyde 3-phosphate + L-Glutamine => Pyridoxal phosphate. D-Ribose 5-phosphate + D-Glyceraldehyde 3-phosphate + L-Glutamine <=> Pyridoxal phosphate + L-Glutamate + 3 H2O + Orthophosphate (R10089, EC 4.3.3.6). Catalysed by pyridoxal 5'-phosphate synthase pdxS subunit: Spiaf_1658; pyridoxal 5'-phosphate synthase pdxT subunit: Spiaf_1659.
O-Phospho-4-hydroxy-L-threonine => 4-Hydroxy-L-threonine. O-Phospho-4-hydroxy-L-threonine + H2O <=> 4-Hydroxy-L-threonine + Orthophosphate (R05086, EC 4.2.3.1). Catalysed by threonine synthase: Spiaf_2763.

## Modules complete in this genome
Pyridoxal phosphate biosynthesis, R5P + glyceraldehyde-3P + glutamine => pyridoxal-P (M00916)
